One carbon pool by folate - Kaistella carnis
KEGG pathway ccas00670
Organism: Kaistella carnis (Prokaryotes > Bacteria > Bacteroidota > Kaistella)
Projected from a reference pathway through KEGG orthologs, so not all of it need apply to this organism.
Class: Metabolism > Metabolism of cofactors and vitamins

C1-unit interconversion, prokaryotes (module M00140, partly present)
(1) Tetrahydrofolate <=> 5,10-Methylenetetrahydrofolate. 5,10-Methylenetetrahydrofolate + Glycine + H2O <=> Tetrahydrofolate + L-Serine (R00945, EC 2.1.2.1). Catalysed by glycine hydroxymethyltransferase: EIB73_13395.
(2) 5,10-Methylenetetrahydrofolate <=> 5,10-Methenyltetrahydrofolate. 5,10-Methylenetetrahydrofolate + NADP+ <=> 5,10-Methenyltetrahydrofolate + NADPH (R01220, EC 1.5.1.5). Catalysed by methylenetetrahydrofolate dehydrogenase (NADP+) / methenyltetrahydrofolate cyclohydrolase: EIB73_11320.
(3) 5,10-Methenyltetrahydrofolate <=> 10-Formyltetrahydrofolate. 5,10-Methenyltetrahydrofolate + H2O <=> 10-Formyltetrahydrofolate + H+ (R01655, EC 3.5.4.9). Catalysed by methylenetetrahydrofolate dehydrogenase (NADP+) / methenyltetrahydrofolate cyclohydrolase: EIB73_11320.
(4) 10-Formyltetrahydrofolate <=> Tetrahydrofolate. Reaction R00943. No gene is listed for this step.

Further reactions
- Tetrahydrofolate <=> 5,10-Methylenetetrahydrofolate. [Protein]-S8-aminomethyldihydrolipoyllysine + Tetrahydrofolate <=> Dihydrolipoylprotein + 5,10-Methylenetetrahydrofolate + Ammonia (R04125, EC 2.1.2.10). Catalysed by glycine cleavage system T protein (aminomethyltransferase): gcvT (EIB73_14925).
- 5,10-Methylenetetrahydrofolate <=> Dihydrofolate. dUMP + 5,10-Methylenetetrahydrofolate <=> Dihydrofolate + dTMP (R02101, EC 2.1.1.45). Catalysed by thymidylate synthase: EIB73_06695.
- Dihydrofolate <=> Tetrahydrofolate. Tetrahydrofolate + NAD+ <=> Dihydrofolate + NADH + H+ (R00936, EC 1.5.1.3). Catalysed by dihydrofolate reductase: EIB73_07795.
- Dihydrofolate <=> Tetrahydrofolate. Tetrahydrofolate + NADP+ <=> Dihydrofolate + NADPH + H+ (R00939, EC 1.5.1.3). Catalysed by dihydrofolate reductase: EIB73_07795.
- 5,10-Methenyltetrahydrofolate => Folinic acid. Folinic acid <=> 5,10-Methenyltetrahydrofolate + H2O (R02300, EC 2.1.2.10). Catalysed by glycine cleavage system T protein (aminomethyltransferase): gcvT.
- Folinic acid => 5,10-Methenyltetrahydrofolate. ATP + Folinic acid + H+ <=> ADP + Orthophosphate + 5,10-Methenyltetrahydrofolate (R02301, EC 6.3.3.2). Catalysed by 5-formyltetrahydrofolate cyclo-ligase: EIB73_08680.
- 5,10-Methenyltetrahydrofolate => Tetrahydrofolate. 5'-Phosphoribosylglycinamide + 5,10-Methenyltetrahydrofolate + H2O <=> 5'-Phosphoribosyl-N-formylglycinamide + Tetrahydrofolate (R04326, EC 2.1.2.2). Catalysed by phosphoribosylglycinamide formyltransferase 1: purN (EIB73_00095).
- 10-Formyltetrahydrofolate => Tetrahydrofolate. L-Methionyl-tRNA + 10-Formyltetrahydrofolate <=> Tetrahydrofolate + N-Formylmethionyl-tRNA (R03940, EC 2.1.2.9). Catalysed by methionyl-tRNA formyltransferase: EIB73_07690.
- 10-Formyltetrahydrofolate <=> Tetrahydrofolate. 10-Formyltetrahydrofolate + 5'-Phosphoribosylglycinamide <=> Tetrahydrofolate + 5'-Phosphoribosyl-N-formylglycinamide (R04325, EC 2.1.2.2). Catalysed by phosphoribosylglycinamide formyltransferase 1: purN.
- 10-Formyltetrahydrofolate <=> Tetrahydrofolate. 10-Formyltetrahydrofolate + 1-(5'-Phosphoribosyl)-5-amino-4-imidazolecarboxamide <=> Tetrahydrofolate + 1-(5'-Phosphoribosyl)-5-formamido-4-imidazolecarboxamide (R04560, EC 2.1.2.3). Catalysed by phosphoribosylaminoimidazolecarboxamide formyltransferase / IMP cyclohydrolase: purH (EIB73_00105).
- Folate => Tetrahydrofolate. Tetrahydrofolate + 2 NAD+ <=> Folate + 2 NADH + 2 H+ (R00937, EC 1.5.1.3). Catalysed by dihydrofolate reductase: EIB73_07795.
- Folate => Tetrahydrofolate. Tetrahydrofolate + 2 NADP+ <=> Folate + 2 NADPH + 2 H+ (R00940, EC 1.5.1.3). Catalysed by dihydrofolate reductase: EIB73_07795.
- Folate <=> Dihydrofolate. Dihydrofolate + NAD+ <=> Folate + NADH + H+ (R02235, EC 1.5.1.3). Catalysed by dihydrofolate reductase: EIB73_07795.
- Folate <=> Dihydrofolate. Dihydrofolate + NADP+ <=> Folate + NADPH + H+ (R02236, EC 1.5.1.3). Catalysed by dihydrofolate reductase: EIB73_07795.

Modules complete in this genome
- Cysteine biosynthesis, homocysteine + serine => cysteine (M00338)
- Glycine cleavage system (M00621)
